Path2Models BMID000000140573: Phosphonate and phosphinate metabolism
Organism: Coccidioides posadasii (strain C735)
2 reactions and 3 genes.
The model assigns no subsystems; reactions are grouped by the KEGG pathway of their KEGG reaction, so a group may be only a fragment of its pathway. Arrows are two-way because the pipeline did not curate directions.

1. CMP-2-aminoethylphosphonate:1,2-diacylglycerol ethanolaminephosphotransferase (MNXR59739_i), EC 2.7.8.1
   H(+) + CMP + Diacylglyceryl-2-aminoethylphosphonate <-> 1,2-diacyl-sn-glycerol + CMP-2-aminoethylphosphonate  (intracellular)
   Genes: CPC735_057490 or CPC735_074260
   KEGG R04920

2. CTP:ethanolamine-phosphate cytidylyltransferase (MNXR55321_i), EC 2.7.7.14
   H(+) + diphosphate(3-) + CMP-2-aminoethylphosphonate <-> (2-aminoethyl)phosphonic acid zwitterion + CTP(3-)  (intracellular)
   Genes: CPC735_001990
   KEGG R04247

Genes: CPC735_001990, CPC735_057490, CPC735_074260